GMP biosynthesis via salvage pathway in Rhizobium altiplani

Class: Purine metabolism. Proteins placed by automatic annotation (unreviewed entries).

Sub-pathway: GMP from guanine
Step 1 of 1: hypoxanthine phosphoribosyltransferase (EC 2.4.2.8); xanthine phosphoribosyltransferase (EC 2.4.2.22). Genes: gpt (AS026_37365, A0A109JV82)
  IMP + diphosphate = hypoxanthine + 5-phospho-alpha-D-ribose 1-diphosphate [RHEA:17973]
  GMP + diphosphate = guanine + 5-phospho-alpha-D-ribose 1-diphosphate [RHEA:25424]
  XMP + diphosphate = xanthine + 5-phospho-alpha-D-ribose 1-diphosphate [RHEA:10800]
